Purine nucleoside salvage in Promicromonospora sukumoe

Class: Purine metabolism. Proteins placed by automatic annotation (unreviewed entries).

Member: purine-nucleoside phosphorylase (EC 2.4.2.1). Genes: FHX71_000259 (A0A7W3J4Z2)
  a purine 2'-deoxy-D-ribonucleoside + phosphate = a purine nucleobase + 2-deoxy-alpha-D-ribose 1-phosphate [RHEA:36431]
